# Lipoic acid metabolism - Pogona vitticeps (central bearded dragon)
KEGG pathway pvt00785
Organism: Pogona vitticeps (central bearded dragon) (Eukaryotes > Animals > Reptiles > Squamata)
Derived from the reference map by orthology, which does not show that the pathway is active here.
Class: Metabolism > Metabolism of cofactors and vitamins

[Pyruvate oxidation, pyruvate => acetyl-CoA (module M00307, complete in this genome)]
1) Pyruvate + Thiamin diphosphate => 2-(alpha-Hydroxyethyl)thiamine diphosphate. Pyruvate + Thiamin diphosphate <=> 2-(alpha-Hydroxyethyl)thiamine diphosphate + CO2 (R00014, EC 1.2.4.1). Catalysed by pyruvate dehydrogenase E1 component subunit alpha: PDHA1 (110076741); pyruvate dehydrogenase E1 component subunit beta: PDHB (110079956).
2) 2-(alpha-Hydroxyethyl)thiamine diphosphate + Enzyme N6-(lipoyl)lysine <=> [Dihydrolipoyllysine-residue acetyltransferase] S-acetyldihydrolipoyllysine + Thiamin diphosphate (R03270, EC 1.2.4.1). Catalysed by pyruvate dehydrogenase E1 component subunit alpha: PDHA1; pyruvate dehydrogenase E1 component subunit beta: PDHB.
3) [Dihydrolipoyllysine-residue acetyltransferase] S-acetyldihydrolipoyllysine => Acetyl-CoA + Enzyme N6-(dihydrolipoyl)lysine. Acetyl-CoA + Enzyme N6-(dihydrolipoyl)lysine <=> CoA + [Dihydrolipoyllysine-residue acetyltransferase] S-acetyldihydrolipoyllysine (R02569, EC 2.3.1.12). Catalysed by pyruvate dehydrogenase E2 component (dihydrolipoyllysine-residue acetyltransferase): DLAT (110078693).
Alternative to steps 1-3: Pyruvate => Acetyl-CoA. Pyruvate + CoA + NAD+ <=> Acetyl-CoA + CO2 + NADH + H+ (R00209, EC 1.2.1.104). Catalysed by pyruvate dehydrogenase E1 component subunit alpha: PDHA1; pyruvate dehydrogenase E1 component subunit beta: PDHB; dihydrolipoyl dehydrogenase: DLD (110070348); pyruvate dehydrogenase E2 component (dihydrolipoyllysine-residue acetyltransferase): DLAT.
4) Enzyme N6-(dihydrolipoyl)lysine <=> Enzyme N6-(lipoyl)lysine. Enzyme N6-(dihydrolipoyl)lysine + NAD+ <=> Enzyme N6-(lipoyl)lysine + NADH + H+ (R07618, EC 1.8.1.4). Catalysed by dihydrolipoyl dehydrogenase: DLD.

[Glycine cleavage system (module M00621, complete in this genome)]
1) Glycine + Lipoylprotein <=> [Protein]-S8-aminomethyldihydrolipoyllysine + CO2 (R03425, EC 1.4.4.2). Catalysed by glycine cleavage system P protein (glycine dehydrogenase): GLDC (110088214).
2) [Protein]-S8-aminomethyldihydrolipoyllysine + Tetrahydrofolate <=> Dihydrolipoylprotein + 5,10-Methylenetetrahydrofolate + Ammonia (R04125, EC 2.1.2.10). Catalysed by glycine cleavage system T protein (aminomethyltransferase): AMT (110076999).
3) Dihydrolipoylprotein <=> Lipoylprotein. Dihydrolipoylprotein + NAD+ <=> Lipoylprotein + NADH + H+ (R03815, EC 1.8.1.4). Catalysed by dihydrolipoyl dehydrogenase: DLD.
4) From the substrate of step 2: Glycine + Tetrahydrofolate => Ammonia + 5,10-Methylenetetrahydrofolate. Glycine + Tetrahydrofolate + NAD+ <=> 5,10-Methylenetetrahydrofolate + Ammonia + CO2 + NADH + H+ (R01221, EC 1.4.1.27). Catalysed by glycine cleavage system P protein (glycine dehydrogenase): GLDC; dihydrolipoyl dehydrogenase: DLD; glycine cleavage system T protein (aminomethyltransferase): AMT; glycine cleavage system H protein: GCSH (110085501).

[Lipoic acid biosynthesis, plants and bacteria, octanoyl-ACP => dihydrolipoyl-E2/H (module M00881, partly present)]
1) Octanoyl-[acp] => [Lipoyl-carrier protein E2]-N6-octanoyl-L-lysine. Octanoyl-[acp] + Lipoyl-carrier protein E2 <=> [Lipoyl-carrier protein E2]-N6-octanoyl-L-lysine + Acyl-carrier protein (R12427, EC 2.3.1.181). Catalysed by lipoyltransferase 1: 110071640, LIPT1 (110085428).
2) [Lipoyl-carrier protein E2]-N6-octanoyl-L-lysine => Enzyme N6-(dihydrolipoyl)lysine. [Lipoyl-carrier protein E2]-N6-octanoyl-L-lysine + [Fe-S] cluster scaffold protein carrying a [4Fe-4S]2+ cluster + 2 S-Adenosyl-L-methionine + 2 Reduced [2Fe-2S] ferredoxin + 8 H+ <=> Enzyme N6-(dihydrolipoyl)lysine + [Fe-S] cluster scaffold protein + 2 Hydrogen sulfide + 4 Fe2+ + 2 L-Methionine + 2 5'-Deoxyadenosine + 2 Oxidized [2Fe-2S] ferredoxin (R12423, EC 2.8.1.8). Catalysed by lipoyl synthase: LIAS (110075241).
3) From the substrate of step 1: Octanoyl-[acp] => [Glycine cleavage system H]-N6-octanoyl-L-lysine. Reaction R12428. No gene is listed for this step.
4) [Glycine cleavage system H]-N6-octanoyl-L-lysine => Dihydrolipoylprotein. [Glycine cleavage system H]-N6-octanoyl-L-lysine + [Fe-S] cluster scaffold protein carrying a [4Fe-4S]2+ cluster + 2 S-Adenosyl-L-methionine + 2 Reduced [2Fe-2S] ferredoxin + 8 H+ <=> Dihydrolipoylprotein + [Fe-S] cluster scaffold protein + 2 Hydrogen sulfide + 4 Fe2+ + 2 L-Methionine + 2 5'-Deoxyadenosine + 2 Oxidized [2Fe-2S] ferredoxin (R12424, EC 2.8.1.8). Catalysed by lipoyl synthase: LIAS.

[Further reactions]
Dihydrolipoylprotein => Enzyme N6-(dihydrolipoyl)lysine. Dihydrolipoylprotein + Lipoyl-carrier protein E2 <=> Glycine cleavage system H + Enzyme N6-(dihydrolipoyl)lysine (R12432, EC 2.3.1.204). Catalysed by lipoyltransferase 1: 110071640, LIPT1.
Links Enzyme N6-(dihydrolipoyl)lysine + 2-Methylpropanoyl-CoA and [Dihydrolipoyllysine-residue (2-methylpropanoyl)transferase] S-(2-methylpropanoyl)dihydrolipoyllysine. 2-Methylpropanoyl-CoA + Enzyme N6-(dihydrolipoyl)lysine <=> CoA + [Dihydrolipoyllysine-residue (2-methylpropanoyl)transferase] S-(2-methylpropanoyl)dihydrolipoyllysine (R02662, EC 2.3.1.168). Catalysed by 2-oxoisovalerate dehydrogenase E2 component (dihydrolipoyl transacylase): DBT (110076509).
Links Enzyme N6-(dihydrolipoyl)lysine + (S)-2-Methylbutanoyl-CoA and [Dihydrolipoyllysine-residue (2-methylpropanoyl)transferase] S-(2-methylbutanoyl)dihydrolipoyllysine. (S)-2-Methylbutanoyl-CoA + Enzyme N6-(dihydrolipoyl)lysine <=> CoA + [Dihydrolipoyllysine-residue (2-methylpropanoyl)transferase] S-(2-methylbutanoyl)dihydrolipoyllysine (R03174, EC 2.3.1.168). Catalysed by 2-oxoisovalerate dehydrogenase E2 component (dihydrolipoyl transacylase): DBT.
Links Enzyme N6-(dihydrolipoyl)lysine + 3-Methylbutanoyl-CoA and [Dihydrolipoyllysine-residue (2-methylpropanoyl)transferase] S-(3-methylbutanoyl)dihydrolipoyllysine. 3-Methylbutanoyl-CoA + Enzyme N6-(dihydrolipoyl)lysine <=> CoA + [Dihydrolipoyllysine-residue (2-methylpropanoyl)transferase] S-(3-methylbutanoyl)dihydrolipoyllysine (R04097, EC 2.3.1.168). Catalysed by 2-oxoisovalerate dehydrogenase E2 component (dihydrolipoyl transacylase): DBT.
2-Oxoglutarate + Thiamin diphosphate => 3-Carboxy-1-hydroxypropyl-ThPP. 2-Oxoglutarate + Thiamin diphosphate <=> 3-Carboxy-1-hydroxypropyl-ThPP + CO2 (R00621, EC 1.2.4.2). Catalysed by 2-oxoglutarate dehydrogenase E1 component: OGDHL (110080711), OGDH (110084329).
3-Carboxy-1-hydroxypropyl-ThPP + Enzyme N6-(lipoyl)lysine <=> [Dihydrolipoyllysine-residue succinyltransferase] S-succinyldihydrolipoyllysine + Thiamin diphosphate (R03316, EC 1.2.4.2). Catalysed by 2-oxoglutarate dehydrogenase E1 component: OGDHL, OGDH.
Links Thiamin diphosphate + 3-Methyl-2-oxobutanoic acid and 2-Methyl-1-hydroxypropyl-ThPP. 3-Methyl-2-oxobutanoic acid + Thiamin diphosphate <=> 2-Methyl-1-hydroxypropyl-ThPP + CO2 (R07599, EC 1.2.4.4). Catalysed by 2-oxoisovalerate dehydrogenase E1 component subunit alpha: BCKDHA (110088527); 2-oxoisovalerate dehydrogenase E1 component subunit beta: BCKDHB (110080851).
Links 2-Methyl-1-hydroxypropyl-ThPP + Enzyme N6-(lipoyl)lysine and Thiamin diphosphate + [Dihydrolipoyllysine-residue (2-methylpropanoyl)transferase] S-(2-methylpropanoyl)dihydrolipoyllysine. 2-Methyl-1-hydroxypropyl-ThPP + Enzyme N6-(lipoyl)lysine <=> [Dihydrolipoyllysine-residue (2-methylpropanoyl)transferase] S-(2-methylpropanoyl)dihydrolipoyllysine + Thiamin diphosphate (R07600, EC 1.2.4.4). Catalysed by 2-oxoisovalerate dehydrogenase E1 component subunit alpha: BCKDHA; 2-oxoisovalerate dehydrogenase E1 component subunit beta: BCKDHB.
Links Thiamin diphosphate + 4-Methyl-2-oxopentanoate and 3-Methyl-1-hydroxybutyl-ThPP. 4-Methyl-2-oxopentanoate + Thiamin diphosphate <=> 3-Methyl-1-hydroxybutyl-ThPP + CO2 (R07601, EC 1.2.4.4). Catalysed by 2-oxoisovalerate dehydrogenase E1 component subunit alpha: BCKDHA; 2-oxoisovalerate dehydrogenase E1 component subunit beta: BCKDHB.
Links 3-Methyl-1-hydroxybutyl-ThPP + Enzyme N6-(lipoyl)lysine and Thiamin diphosphate + [Dihydrolipoyllysine-residue (2-methylpropanoyl)transferase] S-(3-methylbutanoyl)dihydrolipoyllysine. 3-Methyl-1-hydroxybutyl-ThPP + Enzyme N6-(lipoyl)lysine <=> [Dihydrolipoyllysine-residue (2-methylpropanoyl)transferase] S-(3-methylbutanoyl)dihydrolipoyllysine + Thiamin diphosphate (R07602, EC 1.2.4.4). Catalysed by 2-oxoisovalerate dehydrogenase E1 component subunit alpha: BCKDHA; 2-oxoisovalerate dehydrogenase E1 component subunit beta: BCKDHB.
Links Thiamin diphosphate + (S)-3-Methyl-2-oxopentanoic acid and 2-Methyl-1-hydroxybutyl-ThPP. (S)-3-Methyl-2-oxopentanoic acid + Thiamin diphosphate <=> 2-Methyl-1-hydroxybutyl-ThPP + CO2 (R07603, EC 1.2.4.4). Catalysed by 2-oxoisovalerate dehydrogenase E1 component subunit alpha: BCKDHA; 2-oxoisovalerate dehydrogenase E1 component subunit beta: BCKDHB.
Links 2-Methyl-1-hydroxybutyl-ThPP + Enzyme N6-(lipoyl)lysine and Thiamin diphosphate + [Dihydrolipoyllysine-residue (2-methylpropanoyl)transferase] S-(2-methylbutanoyl)dihydrolipoyllysine. 2-Methyl-1-hydroxybutyl-ThPP + Enzyme N6-(lipoyl)lysine <=> [Dihydrolipoyllysine-residue (2-methylpropanoyl)transferase] S-(2-methylbutanoyl)dihydrolipoyllysine + Thiamin diphosphate (R07604, EC 1.2.4.4). Catalysed by 2-oxoisovalerate dehydrogenase E1 component subunit alpha: BCKDHA; 2-oxoisovalerate dehydrogenase E1 component subunit beta: BCKDHB.
Thiamin diphosphate + 2-Oxoadipate => 4-Carboxy-1-hydroxybutyryl-ThPP. 2-Oxoadipate + Thiamin diphosphate <=> 4-Carboxy-1-hydroxybutyryl-ThPP + CO2 (R13166, EC 1.2.4.-). Catalysed by 2-oxoadipate dehydrogenase E1 component: DHTKD1 (110081244).
4-Carboxy-1-hydroxybutyryl-ThPP + Enzyme N6-(lipoyl)lysine <=> [Dihydrolipoyllysine-residue succinyltransferase] S-glutaryldihydrolipoyllysine + Thiamin diphosphate (R13167, EC 1.2.4.-). Catalysed by 2-oxoadipate dehydrogenase E1 component: DHTKD1.
[Dihydrolipoyllysine-residue succinyltransferase] S-glutaryldihydrolipoyllysine => Enzyme N6-(dihydrolipoyl)lysine + Glutaryl-CoA. Glutaryl-CoA + Enzyme N6-(dihydrolipoyl)lysine <=> CoA + [Dihydrolipoyllysine-residue succinyltransferase] S-glutaryldihydrolipoyllysine (R02571, EC 2.3.1.61). Catalysed by 2-oxoglutarate dehydrogenase E2 component (dihydrolipoamide succinyltransferase): DLST (110079092).
[Dihydrolipoyllysine-residue succinyltransferase] S-succinyldihydrolipoyllysine => Succinyl-CoA + Enzyme N6-(dihydrolipoyl)lysine. Succinyl-CoA + Enzyme N6-(dihydrolipoyl)lysine <=> CoA + [Dihydrolipoyllysine-residue succinyltransferase] S-succinyldihydrolipoyllysine (R02570, EC 2.3.1.61). Catalysed by 2-oxoglutarate dehydrogenase E2 component (dihydrolipoamide succinyltransferase): DLST.
Lipoyl-AMP => Enzyme N6-(lipoyl)lysine. Lipoyl-AMP + Lipoyl-carrier protein E2 <=> Enzyme N6-(lipoyl)lysine + AMP (R12450). Catalysed by lipoyltransferase 1: 110071640, LIPT1.

[Modules complete in this genome]
Glycine cleavage system (M00621)
Pyruvate oxidation, pyruvate => acetyl-CoA (M00307)
